Pathway: Porphyrin metabolism - Umezawaea sp. Da 62-37
KEGG pathway ume00860
Organism: Umezawaea sp. Da 62-37 (Prokaryotes > Bacteria > Actinomycetota > Umezawaea)
Projected from a reference pathway through KEGG orthologs, so not all of it need apply to this organism.
Class: Metabolism > Metabolism of cofactors and vitamins

Porphyrins are a group of chemical compounds with the backbone ring structure consisting of four linked pyrrole units. Metal complexes of porphyrins, as well as those of corrinoids with the one-carbon shorter ring structure, play important biological roles. They include iron-containing heme, magnesium-containing chlorophyll, nickel-containing coenzyme F430 and cobalt-containing cobamide (such as vitamin B12 coenzyme) as shown in this map.

Cobalamin biosynthesis, cobyrinate a,c-diamide => cobalamin (module M00122, complete in this genome):
1) Cob(II)yrinate a,c diamide => Adenosyl cobyrinate a,c diamide. 2 ATP + 2 Cob(II)yrinate a,c diamide + [Reduced NADPH---hemoprotein reductase] <=> 2 Triphosphate + 2 Adenosyl cobyrinate a,c diamide + [Oxidized NADPH---hemoprotein reductase] (R12184, EC 2.5.1.17). Catalysed by cob(I)alamin adenosyltransferase: RM788_18130; cob(I)alamin adenosyltransferase: cobO (RM788_16395).
2) Adenosyl cobyrinate a,c diamide => Adenosyl cobyrinate hexaamide. Adenosyl cobyrinate a,c diamide + 4 L-Glutamine + 4 ATP + 4 H2O <=> Adenosyl cobyrinate hexaamide + 4 L-Glutamate + 4 Orthophosphate + 4 ADP (R05225, EC 6.3.5.10). Catalysed by adenosylcobyric acid synthase: RM788_16555.
3) Adenosyl cobyrinate hexaamide => Adenosyl cobinamide. ATP + Adenosyl cobyrinate hexaamide + (R)-1-Aminopropan-2-ol <=> ADP + Orthophosphate + Adenosyl cobinamide (R07302, EC 6.3.1.10). Catalysed by adenosylcobinamide-phosphate synthase: RM788_30465.
4) Adenosyl cobinamide => Adenosyl cobinamide phosphate. Adenosyl cobinamide + ATP <=> Adenosyl cobinamide phosphate + ADP (R05221, EC 2.7.1.156). Catalysed by adenosylcobinamide kinase / adenosylcobinamide-phosphate guanylyltransferase: cobU (RM788_35860). Alternatively: Adenosyl cobinamide + GTP <=> Adenosyl cobinamide phosphate + GDP (R06558, EC 2.7.1.156). Catalysed by adenosylcobinamide kinase / adenosylcobinamide-phosphate guanylyltransferase: cobU.
* Alternative to steps 3-4: Adenosyl cobyrinate hexaamide => Adenosyl cobinamide phosphate. Adenosyl cobyrinate hexaamide + D-1-Aminopropan-2-ol O-phosphate + ATP <=> Adenosyl cobinamide phosphate + ADP + Orthophosphate (R06529, EC 6.3.1.10). Catalysed by adenosylcobinamide-phosphate synthase: RM788_30465.
5) Adenosyl cobinamide phosphate => Adenosine-GDP-cobinamide. Adenosyl cobinamide phosphate + GTP <=> Adenosine-GDP-cobinamide + Diphosphate (R05222, EC 2.7.7.62). Catalysed by adenosylcobinamide kinase / adenosylcobinamide-phosphate guanylyltransferase: cobU.
6) New starting compound: Dimethylbenzimidazole => N1-(5-Phospho-alpha-D-ribosyl)-5,6-dimethylbenzimidazole. Nicotinate D-ribonucleotide + Dimethylbenzimidazole <=> Nicotinate + N1-(5-Phospho-alpha-D-ribosyl)-5,6-dimethylbenzimidazole + H+ (R04148, EC 2.4.2.21). Catalysed by nicotinate-nucleotide--dimethylbenzimidazole phosphoribosyltransferase: cobT (RM788_35855).
7) N1-(5-Phospho-alpha-D-ribosyl)-5,6-dimethylbenzimidazole => alpha-Ribazole. N1-(5-Phospho-alpha-D-ribosyl)-5,6-dimethylbenzimidazole + H2O <=> alpha-Ribazole + Orthophosphate (R04594, EC 3.1.3.73). Catalysed by ribonuclease H / adenosylcobalamin/alpha-ribazole phosphatase: RM788_30515.
8) Adenosine-GDP-cobinamide + alpha-Ribazole => Cobamide coenzyme. Cobamide coenzyme + GMP <=> Adenosine-GDP-cobinamide + alpha-Ribazole (R05223, EC 2.7.8.26). Catalysed by adenosylcobinamide-GDP ribazoletransferase: cobS (RM788_35850).

Heme biosynthesis, bacteria, glutamyl-tRNA => coproporphyrin III => heme (module M00926, complete in this genome):
1) L-Glutamyl-tRNA(Glu) => (S)-4-Amino-5-oxopentanoate. L-Glutamyl-tRNA(Glu) + NADPH + H+ <=> (S)-4-Amino-5-oxopentanoate + tRNA(Glu) + NADP+ (R04109, EC 1.2.1.70). Catalysed by glutamyl-tRNA reductase: RM788_23005.
2) (S)-4-Amino-5-oxopentanoate => 5-Aminolevulinate. 5-Aminolevulinate <=> (S)-4-Amino-5-oxopentanoate (R02272, EC 5.4.3.8). Catalysed by glutamate-1-semialdehyde 2,1-aminomutase: hemL (RM788_22945).
3) 5-Aminolevulinate => Porphobilinogen. 2 5-Aminolevulinate <=> Porphobilinogen + 2 H2O (R00036, EC 4.2.1.24). Catalysed by porphobilinogen synthase: hemB (RM788_22990).
4) Porphobilinogen => Hydroxymethylbilane. 4 Porphobilinogen + H2O <=> Hydroxymethylbilane + 4 Ammonia (R00084, EC 2.5.1.61). Catalysed by hydroxymethylbilane synthase: hemC (RM788_23000).
5) Hydroxymethylbilane => Uroporphyrinogen III. Hydroxymethylbilane <=> Uroporphyrinogen III + H2O (R03165, EC 4.2.1.75). Catalysed by uroporphyrinogen-III synthase: RM788_30315; uroporphyrinogen III methyltransferase / synthase: RM788_22995.
6) Uroporphyrinogen III => Coproporphyrinogen III. Uroporphyrinogen III <=> Coproporphyrinogen III + 4 CO2 (R03197, EC 4.1.1.37). Catalysed by uroporphyrinogen decarboxylase: hemE (RM788_37190).
7) Coproporphyrinogen III => Coproporphyrin III. Coproporphyrinogen III + 3 Oxygen <=> Coproporphyrin III + 3 Hydrogen peroxide (R04178, EC 1.3.3.15). Catalysed by protoporphyrinogen/coproporphyrinogen III oxidase: RM788_32300, hemG (RM788_37195).
8) Coproporphyrin III => Fe-coproporphyrin III. Fe-coproporphyrin III + 2 H+ <=> Coproporphyrin III + Fe2+ (R11329, EC 4.99.1.9). Catalysed by protoporphyrin/coproporphyrin ferrochelatase: RM788_10520.
9) Fe-coproporphyrin III => Heme. Fe-coproporphyrin III + 2 Hydrogen peroxide <=> Heme + 2 CO2 + 4 H2O (R11522, EC 1.3.98.5). Catalysed by hydrogen peroxide-dependent heme synthase: hemQ (RM788_37200).

Siroheme biosynthesis, glutamyl-tRNA => siroheme (module M00846, complete in this genome):
1) L-Glutamyl-tRNA(Glu) => (S)-4-Amino-5-oxopentanoate. Reaction R04109 (RM788_23005), as in step 1 of module M00926.
2) (S)-4-Amino-5-oxopentanoate => 5-Aminolevulinate. Reaction R02272 (hemL), as in step 2 of module M00926.
3) 5-Aminolevulinate => Porphobilinogen. Reaction R00036 (hemB), as in step 3 of module M00926.
4) Porphobilinogen => Hydroxymethylbilane. Reaction R00084 (hemC), as in step 4 of module M00926.
5) Hydroxymethylbilane => Uroporphyrinogen III. Reaction R03165 (RM788_30315, RM788_22995), as in step 5 of module M00926.
6) Uroporphyrinogen III => Precorrin 2. 2 S-Adenosyl-L-methionine + Uroporphyrinogen III <=> 2 S-Adenosyl-L-homocysteine + Precorrin 2 (R03194, EC 2.1.1.107). Catalysed by uroporphyrin-III C-methyltransferase / precorrin-2 dehydrogenase / sirohydrochlorin ferrochelatase: cobA (RM788_16345); uroporphyrinogen III methyltransferase / synthase: RM788_22995.
7) Precorrin 2 => Sirohydrochlorin. Precorrin 2 + NAD+ <=> Sirohydrochlorin + NADH + H+ (R03947, EC 1.3.1.76). Catalysed by uroporphyrin-III C-methyltransferase / precorrin-2 dehydrogenase / sirohydrochlorin ferrochelatase: cobA.
8) Sirohydrochlorin => Siroheme. Siroheme + 2 H+ <=> Fe2+ + Sirohydrochlorin (R02864, EC 4.99.1.4). Catalysed by uroporphyrin-III C-methyltransferase / precorrin-2 dehydrogenase / sirohydrochlorin ferrochelatase: cobA.

Cobalamin biosynthesis, aerobic, uroporphyrinogen III => precorrin 2 => cobyrinate a,c-diamide (module M00925, partly present):
1) Uroporphyrinogen III => Precorrin 2. Reaction R03194 (cobA, RM788_22995), as in step 6 of module M00846.
2) Precorrin 2 => Precorrin 3A. S-Adenosyl-L-methionine + Precorrin 2 <=> S-Adenosyl-L-homocysteine + Precorrin 3A + H+ (R03948, EC 2.1.1.130). Catalysed by precorrin-2 C20-methyltransferase / precorrin-3B C17-methyltransferase: cobJ (RM788_12800).
3) Precorrin 3A => Precorrin 3B. Precorrin 3A + Oxygen + NADH + H+ <=> Precorrin 3B + NAD+ + H2O (R05217, EC 1.14.13.83). Catalysed by precorrin-3B synthase: RM788_12790.
4) Precorrin 3B => Precorrin 4. S-Adenosyl-L-methionine + Precorrin 3B <=> S-Adenosyl-L-homocysteine + Precorrin 4 (R05180, EC 2.1.1.131). Catalysed by precorrin-2 C20-methyltransferase / precorrin-3B C17-methyltransferase: cobJ; cobalt-precorrin 5A hydrolase / cobalt-factor III methyltransferase / precorrin-3B C17-methyltransferase: RM788_16375.
5) Precorrin 4 => Precorrin 5. S-Adenosyl-L-methionine + Precorrin 4 <=> S-Adenosyl-L-homocysteine + Precorrin 5 (R05181, EC 2.1.1.133). Catalysed by precorrin-4/cobalt-precorrin-4 C11-methyltransferase: cobM (RM788_12815), RM788_16385.
6) Precorrin 5 => Precorrin 6X. Precorrin 6X + Acetate + S-Adenosyl-L-homocysteine <=> Precorrin 5 + S-Adenosyl-L-methionine + H2O (R05219, EC 2.1.1.152). Catalysed by precorrin-6A synthase: cobF (RM788_10090).
7) Precorrin 6X => Precorrin 6Y. Precorrin 6Y + NADP+ <=> Precorrin 6X + NADPH + H+ (R05150, EC 1.3.1.54). Catalysed by precorrin-6A/cobalt-precorrin-6A reductase: RM788_12805.
8) Precorrin 6Y => Precorrin 8X. 2 S-Adenosyl-L-methionine + Precorrin 6Y <=> 2 S-Adenosyl-L-homocysteine + Precorrin 8X + CO2 (R05149, EC 2.1.1.132). Catalysed by precorrin-6B C5,15-methyltransferase / cobalt-precorrin-6B C5,C15-methyltransferase: cbiE (RM788_12820), RM788_16380.
9) Precorrin 8X <=> Hydrogenobyrinate (R05177, EC 5.4.99.61). Catalysed by precorrin-8X/cobalt-precorrin-8 methylmutase: RM788_12795.
10) Hydrogenobyrinate => Hydrogenobyrinate a,c diamide. Hydrogenobyrinate + 2 L-Glutamine + 2 ATP + 2 H2O <=> Hydrogenobyrinate a,c diamide + 2 Orthophosphate + 2 L-Glutamate + 2 ADP (R05224, EC 6.3.5.9). Catalysed by cobyrinic acid a,c-diamide synthase: RM788_16390.
11) Hydrogenobyrinate a,c diamide => Cob(II)yrinate a,c diamide. Hydrogenobyrinate a,c diamide + Cobalt ion + ATP + H2O <=> Cob(II)yrinate a,c diamide + Orthophosphate + ADP + H+ (R05227, EC 6.6.1.2). Catalysed by cobaltochelatase CobN: cobN (RM788_12785).

Cobalamin biosynthesis, anaerobic, uroporphyrinogen III => sirohydrochlorin => cobyrinate a,c-diamide (module M00924, partly present):
1) Uroporphyrinogen III => Precorrin 2. Reaction R03194 (cobA, RM788_22995), as in step 6 of module M00846.
2) Precorrin 2 => Sirohydrochlorin. Reaction R03947 (cobA), as in step 7 of module M00846.
3) Sirohydrochlorin => Cobalt-sirohydrochlorin. Reaction R05807. No gene is listed for this step.
4) Cobalt-sirohydrochlorin => Cobalt-factor III. Cobalt-sirohydrochlorin + S-Adenosyl-L-methionine <=> Cobalt-factor III + S-Adenosyl-L-homocysteine (R05808, EC 2.1.1.151). Catalysed by precorrin-2 C20-methyltransferase / precorrin-3B C17-methyltransferase: cobJ.
5) Cobalt-factor III => Cobalt-precorrin 4. S-Adenosyl-L-methionine + Cobalt-factor III + Reduced acceptor <=> S-Adenosyl-L-homocysteine + Cobalt-precorrin 4 + Acceptor (R11580, EC 2.1.1.272). Catalysed by cobalt-precorrin 5A hydrolase / cobalt-factor III methyltransferase / precorrin-3B C17-methyltransferase: RM788_16375.
6) Cobalt-precorrin 4 => Cobalt-precorrin 5A. Cobalt-precorrin 4 + S-Adenosyl-L-methionine <=> Cobalt-precorrin 5A + S-Adenosyl-L-homocysteine (R05810, EC 2.1.1.271). Catalysed by precorrin-4/cobalt-precorrin-4 C11-methyltransferase: cobM, RM788_16385.
7) Cobalt-precorrin 5A => Cobalt-precorrin 5B. Cobalt-precorrin 5A + H2O <=> Cobalt-precorrin 5B + Acetaldehyde (R07772, EC 3.7.1.12). Catalysed by cobalt-precorrin 5A hydrolase / cobalt-factor III methyltransferase / precorrin-3B C17-methyltransferase: RM788_16375.
8) Cobalt-precorrin 5B => Cobalt-precorrin 6. Reaction R07773. No gene is listed for this step.
9) Cobalt-precorrin 6 => Cobalt-dihydro-precorrin 6. Cobalt-precorrin 6 + NADH + H+ <=> Cobalt-dihydro-precorrin 6 + NAD+ (R05812, EC 1.3.1.106). Catalysed by precorrin-6A/cobalt-precorrin-6A reductase: RM788_12805.
10) Cobalt-dihydro-precorrin 6 => Cobalt-precorrin 7. Cobalt-dihydro-precorrin 6 + S-Adenosyl-L-methionine <=> Cobalt-precorrin 7 + S-Adenosyl-L-homocysteine + CO2 (R07774, EC 2.1.1.196). Catalysed by precorrin-6B C5,15-methyltransferase / cobalt-precorrin-6B C5,C15-methyltransferase: cbiE, RM788_16380.
11) Cobalt-precorrin 7 => Cobalt-precorrin 8. Cobalt-precorrin 7 + S-Adenosyl-L-methionine <=> Cobalt-precorrin 8 + S-Adenosyl-L-homocysteine (R07775, EC 2.1.1.289). Catalysed by precorrin-6B C5,15-methyltransferase / cobalt-precorrin-6B C5,C15-methyltransferase: cbiE, RM788_16380.
12) Cobalt-precorrin 8 <=> Cobyrinate (R05814, EC 5.4.99.60). Catalysed by precorrin-8X/cobalt-precorrin-8 methylmutase: RM788_12795.
13) Cobyrinate => Cob(II)yrinate a,c diamide. Cobyrinate + 2 L-Glutamine + 2 ATP + 2 H2O <=> Cob(II)yrinate a,c diamide + 2 L-Glutamate + 2 ADP + 2 Orthophosphate (R05815, EC 6.3.5.11). Catalysed by cobyrinic acid a,c-diamide synthase: RM788_16390.

Heme biosynthesis, plants and bacteria, glutamate => heme (module M00121, partly present):
1) L-Glutamate => L-Glutamyl-tRNA(Glu). tRNA(Glu) + L-Glutamate + ATP <=> L-Glutamyl-tRNA(Glu) + Diphosphate + AMP (R05578, EC 6.1.1.17). Catalysed by glutamyl-tRNA synthetase: gltX (RM788_17285), RM788_48110.
2) L-Glutamyl-tRNA(Glu) => (S)-4-Amino-5-oxopentanoate. Reaction R04109 (RM788_23005), as in step 1 of module M00926.
3) (S)-4-Amino-5-oxopentanoate => 5-Aminolevulinate. Reaction R02272 (hemL), as in step 2 of module M00926.
4) 5-Aminolevulinate => Porphobilinogen. Reaction R00036 (hemB), as in step 3 of module M00926.
5) Porphobilinogen => Hydroxymethylbilane. Reaction R00084 (hemC), as in step 4 of module M00926.
6) Hydroxymethylbilane => Uroporphyrinogen III. Reaction R03165 (RM788_30315, RM788_22995), as in step 5 of module M00926.
7) Uroporphyrinogen III => Coproporphyrinogen III. Reaction R03197 (hemE), as in step 6 of module M00926.
8) Coproporphyrinogen III => Protoporphyrinogen IX. Reaction R03220 or R06895. No gene is listed for this step.
9) Protoporphyrinogen IX => Protoporphyrin. Protoporphyrinogen IX + 3 Oxygen <=> Protoporphyrin + 3 Hydrogen peroxide (R03222, EC 1.3.3.4). Catalysed by protoporphyrinogen/coproporphyrinogen III oxidase: RM788_32300, hemG.
10) Protoporphyrin => Heme. Protoporphyrin + Fe2+ <=> Heme + 2 H+ (R00310, EC 4.98.1.1). Catalysed by protoporphyrin/coproporphyrin ferrochelatase: RM788_10520.

Further reactions:
* Cob(I)yrinate a,c diamide => Adenosyl cobyrinate a,c diamide. Cob(I)yrinate a,c diamide + ATP <=> Adenosyl cobyrinate a,c diamide + Triphosphate (R05220, EC 2.5.1.17). Catalysed by cob(I)alamin adenosyltransferase: RM788_18130; cob(I)alamin adenosyltransferase: cobO.
* Uroporphyrinogen I => Coproporphyrinogen I. Uroporphyrinogen I <=> Coproporphyrinogen I + 4 CO2 (R04972, EC 4.1.1.37). Catalysed by uroporphyrinogen decarboxylase: hemE.
* Protoporphyrin => Magnesium protoporphyrin. ATP + Protoporphyrin + Magnesium cation + H2O <=> ADP + Orthophosphate + Magnesium protoporphyrin + 2 H+ (R03877, EC 6.6.1.1). Catalysed by magnesium chelatase subunit D: RM788_16400; magnesium chelatase subunit I: RM788_10500.
* Fe2+ => Fe3+. Oxygen + 4 Fe2+ + 4 H+ <=> 4 Fe3+ + 2 H2O (R00078, EC 1.16.3.1). Catalysed by bacterioferritin B: RM788_25685.
* Biliverdin => Bilirubin. Bilirubin + Oxidised coenzyme F420-(gamma-Glu)n <=> Biliverdin + Reduced coenzyme F420-(gamma-Glu)n (R12481, EC 1.3.98.-). Catalysed by F420H(2)-dependent biliverdin reductase: RM788_12825.
* Heme => Heme O. Heme + H2O + trans,trans-Farnesyl diphosphate <=> Heme O + Diphosphate (R07411, EC 2.5.1.141). Catalysed by heme o synthase: RM788_39765.
* Heme O => Heme A. Heme O + H2O + 2 Acceptor <=> Heme A + 2 Reduced acceptor (R07412, EC 1.17.99.9). Catalysed by heme a synthase: RM788_39885.
* Cob(I)alamin => Cobamide coenzyme. ATP + Cob(I)alamin <=> Triphosphate + Cobamide coenzyme (R01492, EC 2.5.1.17). Catalysed by cob(I)alamin adenosyltransferase: RM788_18130; cob(I)alamin adenosyltransferase: cobO.
* Cobinamide => Adenosyl cobinamide. ATP + Cobinamide <=> Triphosphate + Adenosyl cobinamide (R07268, EC 2.5.1.17). Catalysed by cob(I)alamin adenosyltransferase: RM788_18130; cob(I)alamin adenosyltransferase: cobO.

Modules complete in this genome:
* Cobalamin biosynthesis, cobyrinate a,c-diamide => cobalamin (M00122)
* Siroheme biosynthesis, glutamyl-tRNA => siroheme (M00846)
* Heme biosynthesis, bacteria, glutamyl-tRNA => coproporphyrin III => heme (M00926)
